Organism: Melospiza melodia. Proteins placed by automatic annotation (unreviewed entries).

Member: glycogen(starch) synthase (EC 2.4.1.11). Genes: Gys2 (MELMEL_R01102, A0A7K4Q072)
  [(1->4)-alpha-D-glucosyl](n) + UDP-alpha-D-glucose = [(1->4)-alpha-D-glucosyl](n+1) + UDP + H(+) [RHEA:18549]
Member: UTP--glucose-1-phosphate uridylyltransferase (EC 2.7.7.9). Genes: Ugp2 (MELMEL_R15098, A0A7K4Q7D4)
  alpha-D-glucose 1-phosphate + UTP + H(+) = UDP-alpha-D-glucose + diphosphate [RHEA:19889]

Pathway: glycogen biosynthesis (glycan biosynthesis) in Melospiza melodia.
